# Solute transport > carrier-mediated transport > DMT superfamily > NST-TPT group > nucleotide sugar transporter (UUAT)

Organism: Eragrostis curvula
Source: MapMan bin assignment (PLAZA 5.0)

Genes assigned to this bin (2):
- EJB05_07069
- EJB05_34187

Identifier: 24.2.1.1.11
Parent bin: Solute transport > carrier-mediated transport > DMT superfamily > NST-TPT group
